Organism: Cenchrus purpureus
Source: MapMan bin assignment (PLAZA 5.0)

Genes assigned to this bin (10):
GWHGAORA062124, GWHGAORA042940, GWHGAORA005525, GWHGAORA022482, GWHGAORA010594, GWHGAORA040458, GWHGAORA045195, GWHGAORA022501, GWHGAORA010628, GWHGAORA031239

MapMan bin: RNA biosynthesis > DNA-dependent RNA polymerase (Pol) complexes > Pol I-V shared regulatory components > subunit 5
Identifier: 15.1.6.3
Parent bin: RNA biosynthesis > DNA-dependent RNA polymerase (Pol) complexes > Pol I-V shared regulatory components
